Organism: Homo sapiens

Components:
CD300LB (CMRF35-like molecule 7, UniProt A8K4G0)
RAD51B (DNA repair protein RAD51 homolog 2, UniProt O15315)
XRCC2 (DNA repair protein XRCC2, UniProt O43543)
RAD51D (DNA repair protein RAD51 homolog 4, UniProt O75771)
OAT (Ornithine aminotransferase, mitochondrial, UniProt P04181)
GADD45A (Growth arrest and DNA damage-inducible protein GADD45 alpha, UniProt P24522)
CINP (Cyclin-dependent kinase 2-interacting protein, UniProt Q9BW66)
DKKL1 (Dickkopf-like protein 1, UniProt Q9UK85)

hu.MAP: huMAP3_12847.1
Evidence: machine learning method evidence used in automatic assertion (ECO:0008004)

Complex: Predicted complex CD300LB-CINP-DKKL1-GADD45A and others
Complex Portal accession: CPX-14959